A KEGG organism pathway
Organism: Hipposideros armiger (great roundleaf bat) (Eukaryotes > Animals > Mammals > Chiroptera)
Genes are placed on KEGG's reference pathway by orthology. The organism may not use every step.

Interactions and regulation (reference wiring, genes placed by orthology)
* EGF activates EGFR, the complex of ERBB2 + EGFR and the complex of EGFR + ERBB3.
* The complex of ERBB2 + EGFR activates JAK1/JAK2, SRC, GAB1, PLCG1/PLCG2 and SHC1 group (SHC1, SHC2, SHC3, SHC4).
* SRC activates STAT3 by phosphorylation.
* JAK1/JAK2 activates STAT3 by phosphorylation.
* STAT3 binds STAT3.
* GAB1 activates PIK3CA group (PIK3CA, PIK3CD, PIK3CB, PIK3R3, PIK3R2, PIK3R1).
* PIK3CA group activates Phosphatidylinositol-3,4,5-trisphosphate.
* Phosphatidylinositol-3,4,5-trisphosphate activates AKT2 group (AKT2, AKT1, AKT3, 109385878 [AKT]).
* AKT2 group activates MTOR by phosphorylation.
* AKT2 group inhibits BAD, GSK3B and FOXO3 by phosphorylation.
* FOXO3 induces expression of BCL2L11.
* MTOR activates RPS6KB1/RPS6KB2 by phosphorylation.
* MTOR inhibits EIF4EBP1 by phosphorylation.
* RPS6KB1/RPS6KB2 activates RPS6/109387379 [RP-S6e].
* EIF4EBP1 inhibits EIF4E2/EIF4E1B/EIF4E.
* SHC1 group activates GRB2.
* GRB2 activates SOS2/SOS1.
* SOS2/SOS1 activates HRAS group (HRAS, KRAS, NRAS, 109385150 [HRAS]).
* HRAS group activates BRAF/RAF1/ARAF.
* BRAF/RAF1/ARAF activates MAP2K1/MAP2K2 by phosphorylation.
* MAP2K1/MAP2K2 activates MAPK3/MAPK1 by phosphorylation.
* MAPK3/MAPK1 inhibits BCL2L11 by phosphorylation.
* BCL2L11 activates BAX.
* BCL2L11 inhibits BCL2L1/109373362 [BCL2L1] and BCL2.
* BCL2L1/109373362 [BCL2L1] inhibits BAX.
* BCL2 inhibits BAX.
* PLCG1/PLCG2 activates Diacylglycerol.
* Diacylglycerol activates PRKCA/PRKCB/PRKCG.
* PRKCA/PRKCB/PRKCG indirectly activates BRAF/RAF1/ARAF.
* EGFR activates JAK1/JAK2, SRC, GAB1, PLCG1/PLCG2 and SHC1 group.
* The complex of EGFR + ERBB3 activates JAK1/JAK2, SRC, GAB1, PLCG1/PLCG2 and SHC1 group.
* TGFA activates EGFR, the complex of ERBB2 + EGFR and the complex of EGFR + ERBB3.
* Gefitinib (JP19/USAN/INN) inhibits EGFR (this link is lost in the disease state).
* Erlotinib (INN) inhibits EGFR (this link is lost in the disease state).
* NRG1/NRG2 activates the complex of EGFR + ERBB3 and the complex of ERBB3 + ERBB2.
* The complex of ERBB3 + ERBB2 activates JAK1/JAK2, SRC, GAB1, PLCG1/PLCG2 and SHC1 group.
* PTEN inhibits Phosphatidylinositol-3,4,5-trisphosphate (this link is lost in the disease state).
* HGF activates the complex of MET + ERBB3 and MET.
* MET activates ERBB3 by phosphorylation.
* MET activates JAK1/JAK2, SRC, GAB1, PLCG1/PLCG2 and SHC1 group.
* The complex of MET + ERBB3 activates JAK1/JAK2, SRC, GAB1, PLCG1/PLCG2 and SHC1 group.
* IGF1 activates IGF1R.
* IGF1R activates JAK1/JAK2, SRC, GAB1, PLCG1/PLCG2 and SHC1 group.
* VEGFA activates KDR.
* KDR activates JAK1/JAK2, SRC, GAB1, PLCG1/PLCG2 and SHC1 group.
* PDGFA group (PDGFA, PDGFB, PDGFC, PDGFD) activates PDGFRA/PDGFRB.
* PDGFRA/PDGFRB activates JAK1/JAK2, SRC, GAB1, PLCG1/PLCG2 and SHC1 group.
* NF1 inhibits HRAS group (this link is lost in the disease state).
* FGF2 activates FGFR2/FGFR3.
* FGFR2/FGFR3 activates JAK1/JAK2, SRC, GAB1, PLCG1/PLCG2 and SHC1 group.
* GAS6 activates AXL.
* AXL activates JAK1/JAK2, SRC, GAB1, PLCG1/PLCG2 and SHC1 group.
* IL6 activates IL6R.
* IL6R activates JAK1/JAK2, SRC, GAB1, PLCG1/PLCG2 and SHC1 group.

Genes
* PIK3CA (109372681): phosphatidylinositol 4,5-bisphosphate 3-kinase catalytic subunit alpha isoform isoform X1 [K00922; EC 2.7.1.153]
* PIK3CD (109381238): phosphatidylinositol 4,5-bisphosphate 3-kinase catalytic subunit delta isoform [K00922; EC 2.7.1.153]
* PIK3CB (109394108): phosphatidylinositol 4,5-bisphosphate 3-kinase catalytic subunit beta isoform [K00922; EC 2.7.1.153]
* PTEN (109387530): phosphatidylinositol 3,4,5-trisphosphate 3-phosphatase and dual-specificity protein phosphatase PTEN isoform X1 [K01110; EC 3.1.3.16, 3.1.3.48, 3.1.3.67]
* PLCG1 (109379925): 1-phosphatidylinositol 4,5-bisphosphate phosphodiesterase gamma-1 isoform X1 [K01116; EC 3.1.4.11]
* BAD (109384256): bcl2-associated agonist of cell death [K02158]
* BAX (109391068): apoptosis regulator BAX [K02159]
* BCL2 (109390784): apoptosis regulator Bcl-2 isoform X1 [K02161]
* PIK3R3 (109373811): phosphatidylinositol 3-kinase regulatory subunit gamma isoform X1 [K02649]
* PIK3R2 (109382484): phosphatidylinositol 3-kinase regulatory subunit beta [K02649]
* PIK3R1 (109395865): phosphatidylinositol 3-kinase regulatory subunit alpha isoform X1 [K02649]
* PRKCA (109380289): protein kinase C alpha type isoform X1 [K02677; EC 2.7.11.13]
* HRAS (109375639): GTPase HRas isoform X1 [K02833]
* 109385150: GTPase HRas-like [K02833]
* 109387379: small subunit ribosomal protein S6e [K02991]
* RPS6 (109391475): 40S ribosomal protein S6 [K02991]
* GSK3B (109388396): glycogen synthase kinase-3 beta isoform X1 [K03083; EC 2.7.11.26]
* SOS2 (109375221): son of sevenless homolog 2 [K03099]
* SOS1 (109385471): son of sevenless homolog 1 isoform X1 [K03099]
* EIF4E2 (109374404): eukaryotic translation initiation factor 4E type 2 isoform X1 [K03259]
* EIF4E1B (109389770): eukaryotic translation initiation factor 4E type 1B isoform X1 [K03259]
* EIF4E (109392932): eukaryotic translation initiation factor 4E [K03259]
* EGF (109379436): pro-epidermal growth factor [K04357]
* PDGFA (109380137): platelet-derived growth factor subunit A [K04359]
* EGFR (109388365): epidermal growth factor receptor isoform X1 [K04361; EC 2.7.10.1]
* PDGFRA (109381815): platelet-derived growth factor receptor alpha isoform X1 [K04363; EC 2.7.10.1]
* GRB2 (109383688): growth factor receptor-bound protein 2 isoform X1 [K04364]
* BRAF (109395605): serine/threonine-protein kinase B-raf isoform X1 [K04365; EC 2.7.11.1]
* RAF1 (109384548): RAF proto-oncogene serine/threonine-protein kinase isoform X1 [K04366; EC 2.7.11.1]
* MAP2K1 (109385252): dual specificity mitogen-activated protein kinase kinase 1 isoform X1 [K04368; EC 2.7.12.2]
* MAP2K2 (109388626): dual specificity mitogen-activated protein kinase kinase 2 [K04369; EC 2.7.12.2]
* MAPK3 (109385803): mitogen-activated protein kinase 3 isoform X1 [K04371; EC 2.7.11.24]
* MAPK1 (109394900): mitogen-activated protein kinase 1 [K04371; EC 2.7.11.24]
* JAK2 (109384506): tyrosine-protein kinase JAK2 isoform X1 [K04447; EC 2.7.10.2]
* AKT2 (109374859): RAC-beta serine/threonine-protein kinase [K04456; EC 2.7.11.1]
* AKT1 (109381083): RAC-alpha serine/threonine-protein kinase [K04456; EC 2.7.11.1]
* AKT3 (109385353): RAC-gamma serine/threonine-protein kinase isoform X1 [K04456; EC 2.7.11.1]
* 109385878: RAC-beta serine/threonine-protein kinase-like isoform X1 [K04456; EC 2.7.11.1]
* 109373362: bcl-2-like protein 1 isoform X1 [K04570]
* BCL2L1 (109384429): bcl-2-like protein 1 isoform X1 [K04570]
* RPS6KB1 (109379764): ribosomal protein S6 kinase beta-1 isoform X1 [K04688; EC 2.7.11.1]
* RPS6KB2 (109384219): ribosomal protein S6 kinase beta-2 isoform X1 [K04688; EC 2.7.11.1]
* STAT3 (109395763): signal transducer and activator of transcription 3 isoform X1 [K04692]
* IL6R (109373511): interleukin-6 receptor subunit alpha isoform X1 [K05055]
* ERBB2 (109380800): receptor tyrosine-protein kinase erbB-2 isoform X1 [K05083; EC 2.7.10.1]
* ERBB3 (109396911): receptor tyrosine-protein kinase erbB-3 isoform X1 [K05084; EC 2.7.10.1]
* IGF1R (109380372): insulin-like growth factor 1 receptor [K05087; EC 2.7.10.1]
* PDGFRB (109375002): platelet-derived growth factor receptor beta isoform X1 [K05089; EC 2.7.10.1]
* FGFR2 (109383003): fibroblast growth factor receptor 2 isoform X1 [K05093; EC 2.7.10.1]
* FGFR3 (109390958): fibroblast growth factor receptor 3 isoform X1 [K05094; EC 2.7.10.1]
* KDR (109381812): vascular endothelial growth factor receptor 2 isoform X1 [K05098; EC 2.7.10.1]
* MET (109389346): hepatocyte growth factor receptor [K05099; EC 2.7.10.1]
* AXL (109376603): tyrosine-protein kinase receptor UFO isoform X1 [K05115; EC 2.7.10.1]
* IL6 (109387871): interleukin-6 [K05405]
* VEGFA (109382864): vascular endothelial growth factor A [K05448]
* PDGFC (109372936): platelet-derived growth factor C isoform X1 [K05450]
* PDGFD (109394938): platelet-derived growth factor D isoform X1 [K05450]
* NRG1 (109382960): pro-neuregulin-1, membrane-bound isoform isoform X1 [K05455]
* NRG2 (109393067): pro-neuregulin-2, membrane-bound isoform isoform X1 [K05456]
* IGF1 (109387785): insulin-like growth factor I isoform X1 [K05459]
* HGF (109392334): hepatocyte growth factor isoform X1 [K05460]
* GAS6 (109383952): growth arrest-specific protein 6 [K05464]
* SRC (109377191): proto-oncogene tyrosine-protein kinase Src isoform X1 [K05704; EC 2.7.10.2]
* PLCG2 (109378365): 1-phosphatidylinositol 4,5-bisphosphate phosphodiesterase gamma-2 [K05859; EC 3.1.4.11]
* SHC1 (109393422): SHC-transforming protein 1 isoform X1 [K06279]
* MTOR (109381262): serine/threonine-protein kinase mTOR [K07203; EC 2.7.11.1]
* EIF4EBP1 (109393572): eukaryotic translation initiation factor 4E-binding protein 1 [K07205]
* KRAS (109389264): GTPase KRas isoform X1 [K07827]
* NRAS (109377015): GTPase NRas [K07828]
* NF1 (109385097): neurofibromin [K08052]
* TGFA (109385384): protransforming growth factor alpha isoform X1 [K08774]
* ARAF (109376563): serine/threonine-protein kinase A-Raf [K08845; EC 2.7.11.1]
* FOXO3 (109391421): forkhead box protein O3 [K09408]
* GAB1 (109393101): GRB2-associated-binding protein 1 [K09593]
* JAK1 (109384938): tyrosine-protein kinase JAK1 [K11217; EC 2.7.10.2]
* BCL2L11 (109393533): bcl-2-like protein 11 isoform X1 [K16341]
* PDGFB (109392273): platelet-derived growth factor subunit B isoform X1 [K17386]
* SHC2 (109390676): SHC-transforming protein 2 isoform X1 [K17447]
* SHC3 (109376923): SHC-transforming protein 3 [K17448]
* SHC4 (109394486): SHC-transforming protein 4 isoform X1 [K17449]
* FGF2 (109374154): fibroblast growth factor 2 [K18497]
* PRKCB (109386578): protein kinase C beta type isoform X1 [K19662; EC 2.7.11.13]
* PRKCG (109372505): protein kinase C gamma type [K19663; EC 2.7.11.13]

This pathway is EGFR tyrosine kinase inhibitor resistance - Hipposideros armiger (great roundleaf bat).
KEGG pathway hai01521
Class: Human Diseases > Drug resistance: antineoplastic
